Gluconeogenesis in Streptomyces mutabilis

Class: Carbohydrate biosynthesis. Proteins placed by automatic annotation (unreviewed entries).

Member: phosphoenolpyruvate carboxykinase (GTP) (EC 4.1.1.32). Genes: pckG (FM21_24690, A0A086MYK7)
  oxaloacetate + GTP = phosphoenolpyruvate + GDP + CO2 [RHEA:10388]
Member: fructose-bisphosphatase (EC 3.1.3.11). Genes: FM21_32445 (A0A086MRK4), FM21_24360 (A0A086MYE8)
  beta-D-fructose 1,6-bisphosphate + H2O = beta-D-fructose 6-phosphate + phosphate [RHEA:11064]
Member: glucose-6-phosphate isomerase (EC 5.3.1.9). Genes: pgi (FM21_17130, A0A086MUQ7), pgi (FM21_08430, A0A086N4Q4)
  alpha-D-glucose 6-phosphate = beta-D-fructose 6-phosphate [RHEA:11816]
Member: triose-phosphate isomerase (EC 5.3.1.1). Genes: tpiA (FM21_08415, A0A086N4Q1)
  D-glyceraldehyde 3-phosphate = dihydroxyacetone phosphate [RHEA:18585]
